L-tryptophan biosynthesis in Haloterrigena salina JCM 13891

Class: Amino-acid biosynthesis. Proteins placed by automatic annotation (unreviewed entries).

Sub-pathway: L-tryptophan from chorismate
Step 1 of 5: anthranilate synthase (EC 4.1.3.27). Genes: C477_21800 (M0BRV2), C477_17635 (M0BYQ7), trpE (C477_13355, M0C1Y6)
  chorismate + L-glutamine = anthranilate + pyruvate + L-glutamate + H(+) [RHEA:21732]
Step 2 of 5: anthranilate phosphoribosyltransferase (EC 2.4.2.18). Genes: trpD (C477_13345, M0C3H7)
  N-(5-phospho-beta-D-ribosyl)anthranilate + diphosphate = 5-phospho-alpha-D-ribose 1-diphosphate + anthranilate [RHEA:11768]
Step 3 of 5: phosphoribosylanthranilate isomerase (EC 5.3.1.24). Genes: trpF (C477_13350, M0C5K6)
  N-(5-phospho-beta-D-ribosyl)anthranilate = 1-(2-carboxyphenylamino)-1-deoxy-D-ribulose 5-phosphate [RHEA:21540]
Step 4 of 5: indole-3-glycerol-phosphate synthase (EC 4.1.1.48). Genes: trpC (C477_19904, M0BUP5)
  1-(2-carboxyphenylamino)-1-deoxy-D-ribulose 5-phosphate + H(+) = (1S,2R)-1-C-(indol-3-yl)glycerol 3-phosphate + CO2 + H2O [RHEA:23476]
Step 5 of 5: tryptophan synthase (EC 4.2.1.20). Genes: trpA (C477_19894, M0BW98), trpB (C477_19899, M0BYC6), trpB (C477_07973, M0C8K9)
  (1S,2R)-1-C-(indol-3-yl)glycerol 3-phosphate + L-serine = D-glyceraldehyde 3-phosphate + L-tryptophan + H2O [RHEA:10532]

Not placed at a step:
Member: isochorismate synthase (EC 5.4.4.2). Genes: C477_15295 (M0C3V9)
  chorismate = isochorismate [RHEA:18985]
